Organism: Anolis carolinensis. Proteins placed by automatic annotation (unreviewed entries).

Member: diacylglycerol kinase (ATP) (EC 2.7.1.107). Genes: ENSACAG00000005773.4 (G1KET4), dgke (A0A803TAM6)
  a 1,2-diacyl-sn-glycerol + ATP = a 1,2-diacyl-sn-glycero-3-phosphate + ADP + H(+) [RHEA:10272]
  1,2-di-(9Z-octadecenoyl)-sn-glycerol + ATP = 1,2-di-(9Z-octadecenoyl)-sn-glycero-3-phosphate + ADP + H(+) [RHEA:40327]
Member: diacylglycerol kinase (ATP) (EC 2.7.1.107); acylglycerol kinase (EC 2.7.1.94); ceramide kinase (EC 2.7.1.138). Genes: agk (G1KL63)
  a 1,2-diacyl-sn-glycerol + ATP = a 1,2-diacyl-sn-glycero-3-phosphate + ADP + H(+) [RHEA:10272]
  1,2-di-(9Z-octadecenoyl)-sn-glycerol + ATP = 1,2-di-(9Z-octadecenoyl)-sn-glycero-3-phosphate + ADP + H(+) [RHEA:40327]
  a 2-acylglycerol + ATP = a 2-acyl-sn-glycerol 3-phosphate + ADP + H(+) [RHEA:39847]
  a 1-acyl-sn-glycerol + ATP = a 1-acyl-sn-glycero-3-phosphate + ADP + H(+) [RHEA:33747]
  1-(5Z,8Z,11Z,14Z-eicosatetraenoyl)-sn-glycerol + ATP = 1-(5Z,8Z,11Z,14Z-eicosatetraenoyl)-sn-glycero-3-phosphate + ADP + H(+) [RHEA:43328]
  a monoacylglycerol + ATP = a monoacyl-sn-glycero-3-phosphate + ADP + H(+) [RHEA:19293]
  an N-acylsphing-4-enine + ATP = an N-acylsphing-4-enine 1-phosphate + ADP + H(+) [RHEA:17929]
  1-(9Z-octadecenoyl)-sn-glycerol + ATP = 1-(9Z-octadecenoyl)-sn-glycero-3-phosphate + ADP + H(+) [RHEA:41079]
  1-hexadecanoyl-sn-glycerol + ATP = 1-hexadecanoyl-sn-glycero-3-phosphate + ADP + H(+) [RHEA:43308]
  N-(hexanoyl)sphing-4-enine + ATP = N-hexanoylsphing-4-enine 1-phosphate + ADP + H(+) [RHEA:43312]
  2-(5Z,8Z,11Z,14Z-eicosatetraenoyl)-glycerol + ATP = 2-(5Z,8Z,11Z,14Z-eicosatetraenoyl)-sn-glycero-3-phosphate + ADP + H(+) [RHEA:43316]
Member: diacylglycerol kinase (ATP) (EC 2.7.1.107). Genes: ENSACAG00000011785.3 (A0A803SPK0)
  a 1,2-diacyl-sn-glycerol + ATP = a 1,2-diacyl-sn-glycero-3-phosphate + ADP + H(+) [RHEA:10272]
  1,2-di-(9Z-octadecenoyl)-sn-glycerol + ATP = 1,2-di-(9Z-octadecenoyl)-sn-glycero-3-phosphate + ADP + H(+) [RHEA:40327]
  1-octadecanoyl-2-(5Z,8Z,11Z,14Z-eicosatetraenoyl)-sn-glycerol + ATP = 1-octadecanoyl-2-(5Z,8Z,11Z,14Z-eicosatetraenoyl)-sn-glycero-3-phosphate + ADP + H(+) [RHEA:40323]
Member: diacylglycerol kinase (ATP) (EC 2.7.1.107). Genes: dgkg (G1KHJ2), DGKB (G1KN57)
  a 1,2-diacyl-sn-glycerol + ATP = a 1,2-diacyl-sn-glycero-3-phosphate + ADP + H(+) [RHEA:10272]
  1,2-di-(9Z-octadecenoyl)-sn-glycerol + ATP = 1,2-di-(9Z-octadecenoyl)-sn-glycero-3-phosphate + ADP + H(+) [RHEA:40327]
  1-octadecanoyl-2-(5Z,8Z,11Z,14Z-eicosatetraenoyl)-sn-glycerol + ATP = 1-octadecanoyl-2-(5Z,8Z,11Z,14Z-eicosatetraenoyl)-sn-glycero-3-phosphate + ADP + H(+) [RHEA:40323]
  1,2-didecanoyl-sn-glycerol + ATP = 1,2-didecanoyl-sn-glycero-3-phosphate + ADP + H(+) [RHEA:43428]
Member: diacylglycerol kinase (ATP) (EC 2.7.1.107); alkylglycerol kinase (EC 2.7.1.93). Genes: dgka (R4GCQ9)
  a 1,2-diacyl-sn-glycerol + ATP = a 1,2-diacyl-sn-glycero-3-phosphate + ADP + H(+) [RHEA:10272]
  1,2-di-(9Z-octadecenoyl)-sn-glycerol + ATP = 1,2-di-(9Z-octadecenoyl)-sn-glycero-3-phosphate + ADP + H(+) [RHEA:40327]
  1-octadecanoyl-2-(5Z,8Z,11Z,14Z-eicosatetraenoyl)-sn-glycerol + ATP = 1-octadecanoyl-2-(5Z,8Z,11Z,14Z-eicosatetraenoyl)-sn-glycero-3-phosphate + ADP + H(+) [RHEA:40323]
  1,2-didecanoyl-sn-glycerol + ATP = 1,2-didecanoyl-sn-glycero-3-phosphate + ADP + H(+) [RHEA:43428]
  a 1-O-alkyl-sn-glycerol + ATP = a 1-O-alkyl-sn-glycero-3-phosphate + ADP + H(+) [RHEA:16937]
  1-O-alkyl-2-acyl-sn-glycerol + ATP = 1-O-alkyl-2-acyl-sn-glycero-3-phosphate + ADP + H(+) [RHEA:44072]
  1-O-hexadecyl-sn-glycerol + ATP = 1-O-hexadecyl-sn-glycero-3-phosphate + ADP + H(+) [RHEA:41672]
  1-O-hexadecyl-2-acetyl-sn-glycerol + ATP = 1-O-hexadecyl-2-acetyl-sn-glycero-3-phosphate + ADP + H(+) [RHEA:41676]
  1-O-hexadecyl-2-(5Z,8Z,11Z,14Z-eicosatetraenoyl)-sn-glycerol + ATP = 1-O-hexadecyl-2-(5Z,8Z,11Z,14Z-eicosatetraenoyl)-sn-glycero-3-phosphate + ADP + H(+) [RHEA:40403]
  1-hexadecanoyl-2-(9Z-octadecenoyl)-sn-glycerol + ATP = 1-hexadecanoyl-2-(9Z-octadecenoyl)-sn-glycero-3-phosphate + ADP + H(+) [RHEA:43416]
  1-O-hexadecyl-2-(9Z-octadecenoyl)-sn-glycerol + ATP = 1-O-hexadecyl-2-(9Z-octadecenoyl)-sn-glycero-3-phosphate + ADP + H(+) [RHEA:40407]
  1,2-dihexadecanoyl-sn-glycerol + ATP = 1,2-dihexadecanoyl-sn-glycero-3-phosphate + ADP + H(+) [RHEA:63324]
  2-(9Z-octadecenoyl)-glycerol + ATP = 2-(9Z-octadecenoyl)-sn-glycero-3-phosphate + ADP + H(+) [RHEA:63328]
Member: diacylglycerol kinase (ATP) (EC 2.7.1.107). Genes: dgke (H9GEW1)
  a 1,2-diacyl-sn-glycerol + ATP = a 1,2-diacyl-sn-glycero-3-phosphate + ADP + H(+) [RHEA:10272]
  1,2-di-(9Z-octadecenoyl)-sn-glycerol + ATP = 1,2-di-(9Z-octadecenoyl)-sn-glycero-3-phosphate + ADP + H(+) [RHEA:40327]
  1-octadecanoyl-2-(9Z,12Z)-octadecadienoyl-sn-glycerol + ATP = 1-octadecanoyl-2-(9Z,12Z-octadecadienoyl)-sn-glycero-3-phosphate + ADP + H(+) [RHEA:40339]
  1,2-di-(5Z,8Z,11Z,14Z)-eicosatetraenoyl-sn-glycerol + ATP = 1,2-di-(5Z,8Z,11Z,14Z)-eicosatetraenoyl-sn-glycero-3-phosphate + ADP + H(+) [RHEA:40351]
  1-eicosanoyl-2-(5Z,8Z,11Z,14Z)-eicosatetraenoyl-sn-glycerol + ATP = 1-eicosanoyl-2-(5Z,8Z,11Z,14Z)-eicosatetraenoyl-sn-glycero-3-phosphate + ADP + H(+) [RHEA:40331]
  1-hexadecanoyl-2-(5Z,8Z,11Z,14Z-eicosatetraenoyl)-sn-glycerol + ATP = 1-hexadecanoyl-2-(5Z,8Z,11Z,14Z-eicosatetraenoyl)-sn-glycero-3-phosphate + ADP + H(+) [RHEA:40335]
  1,2-di-(9Z,12Z-octadecadienoyl)-sn-glycerol + ATP = 1,2-di-(9Z,12Z-octadecadienoyl)-sn-glycero-3-phosphate + ADP + H(+) [RHEA:40355]
Member: diacylglycerol kinase (ATP) (EC 2.7.1.107). Genes: dgkh (G1K9Y3), ENSACAG00000006068.4 (H9GB16)
  1,2-di-(9Z-octadecenoyl)-sn-glycerol + ATP = 1,2-di-(9Z-octadecenoyl)-sn-glycero-3-phosphate + ADP + H(+) [RHEA:40327]
  a 1,2-diacyl-sn-glycerol + ATP = a 1,2-diacyl-sn-glycero-3-phosphate + ADP + H(+) [RHEA:10272]
Member: diacylglycerol kinase (ATP) (EC 2.7.1.107). Genes: ENSACAG00000004171.4 (G1KCV4), ENSACAG00000011785.3 (A0A803SUG1)
  1,2-di-(9Z-octadecenoyl)-sn-glycerol + ATP = 1,2-di-(9Z-octadecenoyl)-sn-glycero-3-phosphate + ADP + H(+) [RHEA:40327]
  a 1,2-diacyl-sn-glycerol + ATP = a 1,2-diacyl-sn-glycero-3-phosphate + ADP + H(+) [RHEA:10272]
  1-octadecanoyl-2-(5Z,8Z,11Z,14Z-eicosatetraenoyl)-sn-glycerol + ATP = 1-octadecanoyl-2-(5Z,8Z,11Z,14Z-eicosatetraenoyl)-sn-glycero-3-phosphate + ADP + H(+) [RHEA:40323]
Member: diacylglycerol kinase (ATP) (EC 2.7.1.107); alkylglycerol kinase (EC 2.7.1.93). Genes: ENSACAG00000000256.4 (H9G3I6)
  1,2-di-(9Z-octadecenoyl)-sn-glycerol + ATP = 1,2-di-(9Z-octadecenoyl)-sn-glycero-3-phosphate + ADP + H(+) [RHEA:40327]
  a 1,2-diacyl-sn-glycerol + ATP = a 1,2-diacyl-sn-glycero-3-phosphate + ADP + H(+) [RHEA:10272]
  1-octadecanoyl-2-(5Z,8Z,11Z,14Z-eicosatetraenoyl)-sn-glycerol + ATP = 1-octadecanoyl-2-(5Z,8Z,11Z,14Z-eicosatetraenoyl)-sn-glycero-3-phosphate + ADP + H(+) [RHEA:40323]
  1-O-hexadecyl-sn-glycerol + ATP = 1-O-hexadecyl-sn-glycero-3-phosphate + ADP + H(+) [RHEA:41672]
  1-O-hexadecyl-2-acetyl-sn-glycerol + ATP = 1-O-hexadecyl-2-acetyl-sn-glycero-3-phosphate + ADP + H(+) [RHEA:41676]
  a 1-O-alkyl-sn-glycerol + ATP = a 1-O-alkyl-sn-glycero-3-phosphate + ADP + H(+) [RHEA:16937]
  1-O-alkyl-2-acyl-sn-glycerol + ATP = 1-O-alkyl-2-acyl-sn-glycero-3-phosphate + ADP + H(+) [RHEA:44072]

Pathway: glycerolipid metabolism (lipid metabolism) in Anolis carolinensis.
